# Protein translocation

Organism: Calamus simplicifolius
Source: MapMan bin assignment (PLAZA 5.0)

Protein translocation > chloroplast (58):
CALSI_Maker00002328, CALSI_Maker00003558, CALSI_Maker00003855, CALSI_Maker00004995, CALSI_Maker00005224, CALSI_Maker00005807, CALSI_Maker00005808, CALSI_Maker00005847, CALSI_Maker00006974, CALSI_Maker00007409, CALSI_Maker00008602, CALSI_Maker00009628, CALSI_Maker00009725, CALSI_Maker00009919, CALSI_Maker00010757, CALSI_Maker00010796, CALSI_Maker00011411, CALSI_Maker00012332, CALSI_Maker00013542, CALSI_Maker00014655, CALSI_Maker00015225, CALSI_Maker00015375, CALSI_Maker00016029, CALSI_Maker00017222, CALSI_Maker00018317,
CALSI_Maker00019176, CALSI_Maker00020507, CALSI_Maker00020653, CALSI_Maker00021612, CALSI_Maker00023192, CALSI_Maker00023363, CALSI_Maker00023739, CALSI_Maker00026585, CALSI_Maker00027176, CALSI_Maker00031432, CALSI_Maker00032221, CALSI_Maker00032226, CALSI_Maker00032439, CALSI_Maker00032769, CALSI_Maker00033153, CALSI_Maker00034490, CALSI_Maker00035902, CALSI_Maker00035986, CALSI_Maker00036627, CALSI_Maker00038018, CALSI_Maker00038146, CALSI_Maker00038155, CALSI_Maker00038760, CALSI_Maker00040396, CALSI_Maker00041452,
CALSI_Maker00041627, CALSI_Maker00041964, CALSI_Maker00042506, CALSI_Maker00043543, CALSI_Maker00043646, CALSI_Maker00044233, CALSI_Maker00044902, CALSI_Maker00049640

Protein translocation > mitochondrion (49):
CALSI_Maker00000080, CALSI_Maker00000322, CALSI_Maker00001005, CALSI_Maker00001544, CALSI_Maker00002181, CALSI_Maker00004454, CALSI_Maker00008573, CALSI_Maker00009905, CALSI_Maker00009938, CALSI_Maker00011255, CALSI_Maker00012905, CALSI_Maker00016154, CALSI_Maker00018026, CALSI_Maker00019444, CALSI_Maker00020477, CALSI_Maker00020652, CALSI_Maker00020852, CALSI_Maker00020891, CALSI_Maker00021494, CALSI_Maker00021498, CALSI_Maker00021668, CALSI_Maker00022182, CALSI_Maker00024875, CALSI_Maker00025953, CALSI_Maker00027403,
CALSI_Maker00029072, CALSI_Maker00031361, CALSI_Maker00031394, CALSI_Maker00032197, CALSI_Maker00035805, CALSI_Maker00035856, CALSI_Maker00036090, CALSI_Maker00037716, CALSI_Maker00037723, CALSI_Maker00040801, CALSI_Maker00041010, CALSI_Maker00041850, CALSI_Maker00042387, CALSI_Maker00042878, CALSI_Maker00043055, CALSI_Maker00043274, CALSI_Maker00043947, CALSI_Maker00045894, CALSI_Maker00047267, CALSI_Maker00047280, CALSI_Maker00048225, CALSI_Maker00048240, CALSI_Maker00049143, CALSI_Maker00050868

Protein translocation > endoplasmic reticulum (60):
CALSI_Maker00033314, CALSI_Maker00022867, CALSI_Maker00021038, CALSI_Maker00014802, CALSI_Maker00005419, CALSI_Maker00025865, CALSI_Maker00020211, CALSI_Maker00033295, CALSI_Maker00042694, CALSI_Maker00009999, CALSI_Maker00000234, CALSI_Maker00026968, CALSI_Maker00009208, CALSI_Maker00004609, CALSI_Maker00049766, CALSI_Maker00044432, CALSI_Maker00034591, CALSI_Maker00021081, CALSI_Maker00023173, CALSI_Maker00025145, CALSI_Maker00050084, CALSI_Maker00001593, CALSI_Maker00027166, CALSI_Maker00004724, CALSI_Maker00020121,
CALSI_Maker00023007, CALSI_Maker00035230, CALSI_Maker00048722, CALSI_Maker00034245, CALSI_Maker00012642, CALSI_Maker00027168, CALSI_Maker00024509, CALSI_Maker00004605, CALSI_Maker00025140, CALSI_Maker00031123, CALSI_Maker00021408, CALSI_Maker00012708, CALSI_Maker00031312, CALSI_Maker00028762, CALSI_Maker00015426, CALSI_Maker00015659, CALSI_Maker00030869, CALSI_Maker00008945, CALSI_Maker00024478, CALSI_Maker00043611, CALSI_Maker00018634, CALSI_Maker00009214, CALSI_Maker00048426, CALSI_Maker00031470, CALSI_Maker00016045,
CALSI_Maker00033848, CALSI_Maker00019810, CALSI_Maker00034594, CALSI_Maker00012981, CALSI_Maker00021676, CALSI_Maker00016676, CALSI_Maker00034584, CALSI_Maker00005386, CALSI_Maker00009212, CALSI_Maker00009204

Protein translocation > peroxisome (27):
CALSI_Maker00014934, CALSI_Maker00019250, CALSI_Maker00006240, CALSI_Maker00042533, CALSI_Maker00007094, CALSI_Maker00013998, CALSI_Maker00027063, CALSI_Maker00035422, CALSI_Maker00034605, CALSI_Maker00038902, CALSI_Maker00012788, CALSI_Maker00026539, CALSI_Maker00035707, CALSI_Maker00008055, CALSI_Maker00002908, CALSI_Maker00011824, CALSI_Maker00045158, CALSI_Maker00044312, CALSI_Maker00042544, CALSI_Maker00040641, CALSI_Maker00026399, CALSI_Maker00020272, CALSI_Maker00030876, CALSI_Maker00035202, CALSI_Maker00032604,
CALSI_Maker00039124, CALSI_Maker00024957

Protein translocation > nucleus (105):
CALSI_Maker00000328, CALSI_Maker00000832, CALSI_Maker00000978, CALSI_Maker00001425, CALSI_Maker00001825, CALSI_Maker00002060, CALSI_Maker00002098, CALSI_Maker00002493, CALSI_Maker00002593, CALSI_Maker00003108, CALSI_Maker00004283, CALSI_Maker00004286, CALSI_Maker00004817, CALSI_Maker00005348, CALSI_Maker00005364, CALSI_Maker00005528, CALSI_Maker00006975, CALSI_Maker00007112, CALSI_Maker00007315, CALSI_Maker00007893, CALSI_Maker00008588, CALSI_Maker00008667, CALSI_Maker00008816, CALSI_Maker00008916, CALSI_Maker00009192,
CALSI_Maker00011375, CALSI_Maker00011382, CALSI_Maker00012448, CALSI_Maker00012615, CALSI_Maker00012879, CALSI_Maker00014386, CALSI_Maker00014513, CALSI_Maker00015803, CALSI_Maker00015883, CALSI_Maker00016336, CALSI_Maker00018120, CALSI_Maker00019804, CALSI_Maker00019859, CALSI_Maker00020436, CALSI_Maker00020665, CALSI_Maker00020712, CALSI_Maker00021117, CALSI_Maker00021792, CALSI_Maker00021828, CALSI_Maker00022771, CALSI_Maker00022920, CALSI_Maker00023730, CALSI_Maker00023878, CALSI_Maker00024240, CALSI_Maker00024637,
CALSI_Maker00027865, CALSI_Maker00028711, CALSI_Maker00028807, CALSI_Maker00030407, CALSI_Maker00031331, CALSI_Maker00031350, CALSI_Maker00031745, CALSI_Maker00032028, CALSI_Maker00032034, CALSI_Maker00032617, CALSI_Maker00032957, CALSI_Maker00033506, CALSI_Maker00034104, CALSI_Maker00034269, CALSI_Maker00034292, CALSI_Maker00034450, CALSI_Maker00034460, CALSI_Maker00035891, CALSI_Maker00036893, CALSI_Maker00037262, CALSI_Maker00037325, CALSI_Maker00038156, CALSI_Maker00038884, CALSI_Maker00038906, CALSI_Maker00039148,
CALSI_Maker00039322, CALSI_Maker00040498, CALSI_Maker00040910, CALSI_Maker00041380, CALSI_Maker00042214, CALSI_Maker00042949, CALSI_Maker00043197, CALSI_Maker00043419, CALSI_Maker00043554, CALSI_Maker00044171, CALSI_Maker00045192, CALSI_Maker00045313, CALSI_Maker00046064, CALSI_Maker00047167, CALSI_Maker00047245, CALSI_Maker00047278, CALSI_Maker00047667, CALSI_Maker00047675, CALSI_Maker00047677, CALSI_Maker00048110, CALSI_Maker00048203, CALSI_Maker00048645, CALSI_Maker00049265, CALSI_Maker00049425, CALSI_Maker00049445,
CALSI_Maker00050242, CALSI_Maker00050380, CALSI_Maker00050589, CALSI_Maker00050713, CALSI_Maker00051191

Protein translocation > plasmodesmata intercellular trafficking (3):
CALSI_Maker00036202, CALSI_Maker00044081, CALSI_Maker00029016

Identifier: 23
Child terms with annotated genes: Protein translocation > chloroplast (58); Protein translocation > mitochondrion (49); Protein translocation > endoplasmic reticulum (60); Protein translocation > peroxisome (27); Protein translocation > nucleus (105); Protein translocation > plasmodesmata intercellular trafficking (3)
